Regulon: LOC103342030 targets
Species: Prunus mume
Database: PlantRegMap
Product: agamous-like MADS-box protein AP1
Method: promoter scan with the factor's binding motif, no further support

Genes with the motif in their promoter (605):
LOC103318536, LOC103318555, LOC103318621, LOC103318641, LOC103318676, LOC103318725, LOC103318775, LOC103318836, LOC103318854, LOC103319025, LOC103319044, LOC103319120, LOC103319123, LOC103319125, LOC103319175, LOC103319178, LOC103319322, LOC103319392, LOC103319395, LOC103319439, LOC103319456, LOC103319472, LOC103319485, LOC103319511, LOC103319531,
LOC103319554, LOC103319561, LOC103319564, LOC103319588, LOC103319590, LOC103319592, LOC103319624, LOC103319625, LOC103319852, LOC103319970, LOC103320030, LOC103320227, LOC103320242, LOC103320245, LOC103320273, LOC103320283, LOC103320333, LOC103320355, LOC103320363, LOC103320386, LOC103320401, LOC103320455, LOC103320472, LOC103320602, LOC103320614,
LOC103320691, LOC103320701, LOC103320756, LOC103320883, LOC103320997, LOC103321017, LOC103321094, LOC103321133, LOC103321155, LOC103321169, LOC103321174, LOC103321376, LOC103321405, LOC103321439, LOC103321507, LOC103321525, LOC103321563, LOC103321597, LOC103321628, LOC103321680, LOC103321704, LOC103321730, LOC103321767, LOC103321809, LOC103321815,
LOC103321965, LOC103321983, LOC103322091, LOC103322093, LOC103322143, LOC103322147, LOC103322163, LOC103322173, LOC103322274, LOC103322281, LOC103322298, LOC103322335, LOC103322397, LOC103322505, LOC103322526, LOC103322531, LOC103322679, LOC103322695, LOC103322848, LOC103322856, LOC103322944, LOC103322953, LOC103322986, LOC103323041, LOC103323134,
LOC103323137, LOC103323234, LOC103323263, LOC103323273, LOC103323354, LOC103323473, LOC103323525, LOC103323672, LOC103323703, LOC103323792, LOC103323986, LOC103324060, LOC103324160, LOC103324164, LOC103324167, LOC103324212, LOC103324279, LOC103324356, LOC103324362, LOC103324386, LOC103324429, LOC103324491, LOC103324499, LOC103324698, LOC103324733,
LOC103324810, LOC103324886, LOC103324901, LOC103324911, LOC103324914, LOC103324998, LOC103325001, LOC103325062, LOC103325137, LOC103325161, LOC103325197, LOC103325264, LOC103325317, LOC103325456, LOC103325548, LOC103325559, LOC103325560, LOC103325575, LOC103325654, LOC103325715, LOC103325739, LOC103325752, LOC103325809, LOC103325813, LOC103325894,
LOC103325940, LOC103325944, LOC103325968, LOC103326011, LOC103326053, LOC103326109, LOC103326146, LOC103326231, LOC103326276, LOC103326308, LOC103326389, LOC103326430, LOC103326458, LOC103326497, LOC103326535, LOC103326555, LOC103326666, LOC103326667, LOC103326701, LOC103326728, LOC103326738, LOC103326791, LOC103326930, LOC103326953, LOC103326954,
LOC103326958, LOC103326979, LOC103326980, LOC103327029, LOC103327055, LOC103327087, LOC103327097, LOC103327151, LOC103327297, LOC103327306, LOC103327360, LOC103327547, LOC103327572, LOC103327647, LOC103327724, LOC103327820, LOC103327828, LOC103327883, LOC103327927, LOC103327946, LOC103327968, LOC103328010, LOC103328039, LOC103328144, LOC103328173,
LOC103328200, LOC103328210, LOC103328254, LOC103328298, LOC103328314, LOC103328381, LOC103328388, LOC103328409, LOC103328459, LOC103328555, LOC103328572, LOC103328663, LOC103328719, LOC103328738, LOC103328751, LOC103328772, LOC103328851, LOC103328857, LOC103328869, LOC103328891, LOC103328894, LOC103328907, LOC103328930, LOC103328951, LOC103328958,
LOC103328968, LOC103328988, LOC103329026, LOC103329090, LOC103329125, LOC103329173, LOC103329269, LOC103329298, LOC103329436, LOC103329444, LOC103329519, LOC103329624, LOC103329665, LOC103329668, LOC103329669, LOC103329686, LOC103329794, LOC103329813, LOC103329891, LOC103329904, LOC103329992, LOC103330075, LOC103330321, LOC103330353, LOC103330365,
LOC103330379, LOC103330389, LOC103330447, LOC103330500, LOC103330527, LOC103330542, LOC103330601, LOC103330671, LOC103330707, LOC103330713, LOC103330763, LOC103330957, LOC103330960, LOC103330972, LOC103330990, LOC103331071, LOC103331107, LOC103331155, LOC103331246, LOC103331277, LOC103331358, LOC103331388, LOC103331406, LOC103331447, LOC103331458,
LOC103331500, LOC103331537, LOC103331599, LOC103331632, LOC103331668, LOC103331684, LOC103331687, LOC103331815, LOC103331856, LOC103331889, LOC103331908, LOC103331928, LOC103331981, LOC103332023, LOC103332024, LOC103332087, LOC103332097, LOC103332115, LOC103332146, LOC103332189, LOC103332205, LOC103332288, LOC103332305, LOC103332306, LOC103332340,
LOC103332434, LOC103332447, LOC103332508, LOC103332642, LOC103332732, LOC103332775, LOC103332793, LOC103332862, LOC103332874, LOC103333054, LOC103333174, LOC103333190, LOC103333217, LOC103333286, LOC103333319, LOC103333366, LOC103333475, LOC103333522, LOC103333644, LOC103333668, LOC103333735, LOC103333773, LOC103333823, LOC103333846, LOC103333977,
LOC103334055, LOC103334087, LOC103334160, LOC103334176, LOC103334183, LOC103334185, LOC103334189, LOC103334211, LOC103334223, LOC103334272, LOC103334366, LOC103334369, LOC103334420, LOC103334430, LOC103334532, LOC103334537, LOC103334596, LOC103334635, LOC103334638, LOC103334642, LOC103334665, LOC103334666, LOC103334677, LOC103334683, LOC103334756,
LOC103334796, LOC103334832, LOC103334843, LOC103334844, LOC103334874, LOC103334903, LOC103334949, LOC103334987, LOC103335024, LOC103335031, LOC103335043, LOC103335097, LOC103335100, LOC103335146, LOC103335198, LOC103335289, LOC103335303, LOC103335366, LOC103335377, LOC103335407, LOC103335422, LOC103335437, LOC103335501, LOC103335604, LOC103335606,
LOC103335655, LOC103335734, LOC103335750, LOC103335776, LOC103335809, LOC103335858, LOC103335899, LOC103335916, LOC103335994, LOC103336022, LOC103336124, LOC103336184, LOC103336223, LOC103336365, LOC103336455, LOC103336478, LOC103336535, LOC103336614, LOC103336657, LOC103336658, LOC103336742, LOC103336786, LOC103336926, LOC103336996, LOC103337096,
LOC103337112, LOC103337157, LOC103337177, LOC103337224, LOC103337240, LOC103337244, LOC103337292, LOC103337380, LOC103337426, LOC103337433, LOC103337454, LOC103337546, LOC103337578, LOC103337673, LOC103337732, LOC103337762, LOC103337786, LOC103337848, LOC103337853, LOC103337960, LOC103337965, LOC103337972, LOC103338079, LOC103338186, LOC103338252,
LOC103338260, LOC103338269, LOC103338353, LOC103338392, LOC103338440, LOC103338463, LOC103338470, LOC103338473, LOC103338495, LOC103338505, LOC103338574, LOC103338601, LOC103338603, LOC103338611, LOC103338642, LOC103338646, LOC103338649, LOC103338773, LOC103338775, LOC103338790, LOC103338812, LOC103338819, LOC103338919, LOC103339043, LOC103339113,
LOC103339139, LOC103339179, LOC103339206, LOC103339220, LOC103339257, LOC103339305, LOC103339334, LOC103339342, LOC103339376, LOC103339387, LOC103339618, LOC103339640, LOC103339677, LOC103339791, LOC103339890, LOC103339968, LOC103340000, LOC103340006, LOC103340028, LOC103340076, LOC103340104, LOC103340127, LOC103340171, LOC103340172, LOC103340176,
LOC103340278, LOC103340430, LOC103340483, LOC103340486, LOC103340489, LOC103340517, LOC103340602, LOC103340607, LOC103340645, LOC103340684, LOC103340699, LOC103340724, LOC103340827, LOC103340836, LOC103340867, LOC103340884, LOC103340887, LOC103340935, LOC103341005, LOC103341014, LOC103341070, LOC103341173, LOC103341196, LOC103341197, LOC103341300,
LOC103341308, LOC103341359, LOC103341427, LOC103341484, LOC103341486, LOC103341493, LOC103341495, LOC103341513, LOC103341539, LOC103341555, LOC103341556, LOC103341613, LOC103341652, LOC103341709, LOC103341710, LOC103341724, LOC103341733, LOC103341830, LOC103341848, LOC103342057, LOC103342071, LOC103342083, LOC103342133, LOC103342259, LOC103342277,
LOC103342383, LOC103342414, LOC103342437, LOC103342505, LOC103342524, LOC103342599, LOC103342611, LOC103342627, LOC103342708, LOC103342790, LOC103342827, LOC103342904, LOC103343112, LOC103343153, LOC103343214, LOC103343256, LOC103343265, LOC103343294, LOC103343295, LOC103343350, LOC103343368, LOC103343392, LOC103343426, LOC103343506, LOC103343560,
LOC103343670, LOC103343721, LOC103343760, LOC103343787, LOC103343799, LOC103343849, LOC103343852, LOC103344004, LOC103344292, LOC103344359, LOC103344490, LOC103344515, LOC103344602, LOC103344606, LOC103344627, LOC103344696, LOC103344708, LOC107880082, LOC107880092, LOC107880129, LOC107880161, LOC107880255, LOC107880258, LOC107880324, LOC107880367,
LOC107880383, LOC107880463, LOC107880471, LOC107880538, LOC107880677, LOC107880696, LOC107880719, LOC107880777, LOC107880803, LOC107880932, LOC107880944, LOC107880948, LOC107881014, LOC107881029, LOC107881080, LOC107881083, LOC107881217, LOC107881376, LOC107881390, LOC107881490, LOC107881566, LOC107881571, LOC107881583, LOC107881585, LOC107881745,
LOC107882025, TRNAP-AGG, TRNAR-UCU, TRNAV-AAC, TRNAV-UAC
